MapMan bin: Nucleotide metabolism > deoxynucleotide metabolism > deoxycytidylate deaminase
Species: Cyanidioschyzon merolae
Database: MapMan bin assignment (Mercator4 X4, Ensembl Plants 39)
Identifier: 6.3.2
Parent bin: Nucleotide metabolism > deoxynucleotide metabolism

Genes assigned to this bin (1):
- CYME_CMQ291C (dCMP deaminase)
